Organism: Martelella endophytica. Proteins placed by automatic annotation (unreviewed entries).

Sub-pathway: L-glutamate from L-proline
Step 2 of 2: L-glutamate gamma-semialdehyde dehydrogenase (EC 1.2.1.88); proline dehydrogenase (EC 1.5.5.2). Genes: TM49_08315 (A0A0D5LW92)
  L-glutamate 5-semialdehyde + NAD(+) + H2O = L-glutamate + NADH + 2 H(+) [RHEA:30235]
  L-proline + a quinone = (S)-1-pyrroline-5-carboxylate + a quinol + H(+) [RHEA:23784]

Pathway: L-proline degradation into L-glutamate (amino-acid degradation) in Martelella endophytica.
